Threonine and Lysine Metabolism in Ketogulonicigenium vulgare WSH 001
Subsystem of EMBL GEMs Ketogulonicigenium vulgare WSH 001, a genome-scale metabolic model of Ketogulonicigenium vulgare WSH 001. It holds 11 reactions and 13 genes.
The model file names no subsystems; reactions are grouped by the subsystem or pathway that their identifiers have in BiGG, VMH, KEGG or MetaCyc, so a group may be only a fragment of its pathway.

1. Aspartate kinase, EC 2.7.2.4
   L-Aspartate + ATP <=> 4-Phospho-L-aspartate + ADP  (cytosol)
   Genes: YP_005796353.1

2. Aspartate-semialdehyde dehydrogenase, EC 1.2.1.11
   L-Aspartate 4-semialdehyde + NADP+ + Phosphate <=> 4-Phospho-L-aspartate + H+ + NADPH  (cytosol)
   Genes: YP_005793865.1

3. Homoserine dehydrogenase (NADPH), EC 1.1.1.3
   L-Homoserine + NADP+ <=> L-Aspartate 4-semialdehyde + H+ + NADPH  (cytosol)
   Genes: YP_005795819.1

4. Dihydrodipicolinate synthase
   L-Aspartate 4-semialdehyde + Pyruvate => 2,3-Dihydrodipicolinate + H+ + 2 H2O  (cytosol)
   Genes: YP_005793907.1 or YP_005796488.1

5. Homoserine kinase, EC 2.7.1.39
   ATP + L-Homoserine => ADP + H+ + O-Phospho-L-homoserine  (cytosol)

6. Threonine synthase, EC 4.2.3.1
   H2O + O-Phospho-L-homoserine => Phosphate + L-Threonine  (cytosol)
   Genes: YP_005794148.1

7. Succinyl-diaminopimelate desuccinylase, EC 3.5.1.18
   H2O + N-Succinyl-LL-2,6-diaminoheptanedioate => LL-2,6-Diaminoheptanedioate + Succinate  (cytosol)
   Genes: YP_005795235.1 or YP_005795968.1

8. Diaminopimelate epimerase, EC 5.1.1.7
   LL-2,6-Diaminoheptanedioate <=> Meso-2,6-Diaminoheptanedioate  (cytosol)
   Genes: YP_005796335.1

9. Diaminopimelate decarboxylase, EC 4.1.1.20
   Meso-2,6-Diaminoheptanedioate + H+ => CO2 + L-Lysine  (cytosol)
   Genes: YP_005793984.1

10. Succinyldiaminopimelate transaminase, EC 2.6.1.17
   2-Oxoglutarate + N-Succinyl-LL-2,6-diaminoheptanedioate <=> L-Glutamate + N-Succinyl-2-L-amino-6-oxoheptanedioate  (cytosol)
   Genes: YP_005795571.1 or YP_005796114.1

11. Tetrahydrodipicolinate succinylase, EC 2.3.1.117
   H2O + Succinyl-CoA + 2,3,4,5-Tetrahydrodipicolinate => CoA + N-Succinyl-2-L-amino-6-oxoheptanedioate  (cytosol)
   Genes: YP_005795971.1

Genes: YP_005793865.1, YP_005796353.1, YP_005793984.1, YP_005796335.1, YP_005793907.1, YP_005796488.1, YP_005795819.1, YP_005795235.1, YP_005795968.1, YP_005795571.1, YP_005796114.1, YP_005795971.1, YP_005794148.1